Pathway: Glycolysis / Gluconeogenesis - Staphylococcus epidermidis RP62A (MRSE)
KEGG pathway ser00010
Organism: Staphylococcus epidermidis RP62A (MRSE) (Prokaryotes > Bacteria > Bacilli > Staphylococcus)
Projected from a reference pathway through KEGG orthologs, so not all of it need apply to this organism.
Class: Metabolism > Carbohydrate metabolism

Glycolysis is the process of converting glucose into pyruvate and generating small amounts of ATP (energy) and NADH (reducing power). It is a central pathway that produces important precursor metabolites: six-carbon compounds of glucose-6P and fructose-6P and three-carbon compounds of glycerone-P, glyceraldehyde-3P, glycerate-3P, phosphoenolpyruvate, and pyruvate. Acetyl-CoA, another important precursor metabolite, is produced by oxidative decarboxylation of pyruvate. When the enzyme genes of this pathway are examined in completely sequenced genomes, the reaction steps of three-carbon compounds from glycerone-P to pyruvate form a conserved core module, which is found in almost all organisms and which sometimes contains operon structures in bacterial genomes. Gluconeogenesis is a synthesis pathway of glucose from noncarbohydrate precursors. It is essentially a reversal of glycolysis with minor variations of alternative paths.

Glycolysis (Embden-Meyerhof pathway), glucose => pyruvate (module M00001, complete in this genome):
(1) alpha-D-Glucose => alpha-D-Glucose 6-phosphate. ATP + alpha-D-Glucose <=> ADP + alpha-D-Glucose 6-phosphate (R01786, EC 2.7.1.2). Catalysed by glucokinase: glk (SERP1112).
(2) alpha-D-Glucose 6-phosphate <=> D-Fructose 6-phosphate (R13199, EC 5.3.1.9). Catalysed by glucose-6-phosphate isomerase: pgi (SERP0550).
(3) D-Fructose 6-phosphate => D-Fructose 1,6-bisphosphate. ATP + D-Fructose 6-phosphate <=> ADP + D-Fructose 1,6-bisphosphate (R00756, EC 2.7.1.11). Catalysed by 6-phosphofructokinase 1: pfkA (SERP1262).
(4) D-Fructose 1,6-bisphosphate <=> Glycerone phosphate + D-Glyceraldehyde 3-phosphate (R01068, EC 4.1.2.13). Catalysed by fructose-bisphosphate aldolase, class I: fdaB (SERP2166); fructose-bisphosphate aldolase, class II: fbaA (SERP1732).
(5) Glycerone phosphate <=> D-Glyceraldehyde 3-phosphate. D-Glyceraldehyde 3-phosphate <=> Glycerone phosphate (R01015, EC 5.3.1.1). Catalysed by triosephosphate isomerase (TIM): tpiA (SERP0444).
(6) D-Glyceraldehyde 3-phosphate <=> 3-Phospho-D-glyceroyl phosphate. D-Glyceraldehyde 3-phosphate + Orthophosphate + NAD+ <=> 3-Phospho-D-glyceroyl phosphate + NADH + H+ (R01061, EC 1.2.1.12, 1.2.1.59). Catalysed by glyceraldehyde 3-phosphate dehydrogenase (phosphorylating): gapA-1 (SERP0442); glyceraldehyde-3-phosphate dehydrogenase (NAD(P)+) (phosphorylating): gapA-2 (SERP1250). Alternatively: D-Glyceraldehyde 3-phosphate + Orthophosphate + NADP+ <=> 3-Phospho-D-glyceroyl phosphate + NADPH + H+ (R01063, EC 1.2.1.59). Catalysed by glyceraldehyde-3-phosphate dehydrogenase (NAD(P)+) (phosphorylating): gapA-2.
(7) 3-Phospho-D-glyceroyl phosphate <=> 3-Phospho-D-glycerate. ATP + 3-Phospho-D-glycerate <=> ADP + 3-Phospho-D-glyceroyl phosphate (R01512, EC 2.7.2.3). Catalysed by phosphoglycerate kinase: pgk (SERP0443).
(8) 3-Phospho-D-glycerate <=> 2-Phospho-D-glycerate. 2-Phospho-D-glycerate <=> 3-Phospho-D-glycerate (R01518, EC 5.4.2.11, 5.4.2.12). Catalysed by 2,3-bisphosphoglycerate-dependent phosphoglycerate mutase: SERP0052, gpm (SERP2007); 2,3-bisphosphoglycerate-independent phosphoglycerate mutase: pgm (SERP0445).
(9) 2-Phospho-D-glycerate <=> Phosphoenolpyruvate. 2-Phospho-D-glycerate <=> Phosphoenolpyruvate + H2O (R00658, EC 4.2.1.11). Catalysed by enolase 1/2/3: eno (SERP0446).
(10) Phosphoenolpyruvate => Pyruvate. ATP + Pyruvate <=> ADP + Phosphoenolpyruvate (R00200, EC 2.7.1.40). Catalysed by pyruvate kinase: pyk (SERP1261).

Gluconeogenesis, oxaloacetate => fructose-6P (module M00003, complete in this genome):
(1) Oxaloacetate => Phosphoenolpyruvate. ATP + Oxaloacetate <=> ADP + Phosphoenolpyruvate + CO2 (R00341, EC 4.1.1.49). Catalysed by phosphoenolpyruvate carboxykinase (ATP): pckA (SERP1353).
(2) Phosphoenolpyruvate <=> 2-Phospho-D-glycerate. Reaction R00658 (eno), as in step 9 of module M00001.
(3) 2-Phospho-D-glycerate <=> 3-Phospho-D-glycerate. Reaction R01518 (SERP0052, gpm, pgm), as in step 8 of module M00001.
(4) 3-Phospho-D-glycerate <=> 3-Phospho-D-glyceroyl phosphate. Reaction R01512 (pgk), as in step 7 of module M00001.
(5) 3-Phospho-D-glyceroyl phosphate <=> D-Glyceraldehyde 3-phosphate. Reaction R01061 (gapA-1, gapA-2), as in step 6 of module M00001. Alternatively: Reaction R01063 (gapA-2), as in step 6 of module M00001.
(6) D-Glyceraldehyde 3-phosphate <=> Glycerone phosphate. Reaction R01015 (tpiA), as in step 5 of module M00001.
(7) Glycerone phosphate + D-Glyceraldehyde 3-phosphate <=> D-Fructose 1,6-bisphosphate. Reaction R01068 (fdaB, fbaA), as in step 4 of module M00001.
(8) D-Fructose 1,6-bisphosphate => D-Fructose 6-phosphate. D-Fructose 1,6-bisphosphate + H2O <=> D-Fructose 6-phosphate + Orthophosphate (R00762, EC 3.1.3.11). Catalysed by fructose-1,6-bisphosphatase III: SERP2076.

Pyruvate oxidation, pyruvate => acetyl-CoA (module M00307, complete in this genome):
(1) Pyruvate + Thiamin diphosphate => 2-(alpha-Hydroxyethyl)thiamine diphosphate. Pyruvate + Thiamin diphosphate <=> 2-(alpha-Hydroxyethyl)thiamine diphosphate + CO2 (R00014, EC 1.2.4.1). Catalysed by pyruvate dehydrogenase E1 component subunit alpha: pdhA (SERP0680); pyruvate dehydrogenase E1 component subunit beta: pdhB (SERP0681).
(2) 2-(alpha-Hydroxyethyl)thiamine diphosphate + Enzyme N6-(lipoyl)lysine <=> [Dihydrolipoyllysine-residue acetyltransferase] S-acetyldihydrolipoyllysine + Thiamin diphosphate (R03270, EC 1.2.4.1). Catalysed by pyruvate dehydrogenase E1 component subunit alpha: pdhA; pyruvate dehydrogenase E1 component subunit beta: pdhB.
(3) [Dihydrolipoyllysine-residue acetyltransferase] S-acetyldihydrolipoyllysine <=> Acetyl-CoA + Enzyme N6-(dihydrolipoyl)lysine. Acetyl-CoA + Enzyme N6-(dihydrolipoyl)lysine <=> CoA + [Dihydrolipoyllysine-residue acetyltransferase] S-acetyldihydrolipoyllysine (R02569, EC 2.3.1.12). Catalysed by pyruvate dehydrogenase E2 component (dihydrolipoyllysine-residue acetyltransferase): pdhC (SERP0682), SERP2324.
* Alternative to steps 1-3: Pyruvate => Acetyl-CoA. Pyruvate + CoA + NAD+ <=> Acetyl-CoA + CO2 + NADH + H+ (R00209, EC 1.2.1.104). Catalysed by pyruvate dehydrogenase E1 component subunit alpha: pdhA; pyruvate dehydrogenase E1 component subunit beta: pdhB; dihydrolipoyl dehydrogenase: pdhD (SERP0683), lpdA (SERP1079), SERP2327; pyruvate dehydrogenase E2 component (dihydrolipoyllysine-residue acetyltransferase): pdhC, SERP2324. Alternatively: 2 Reduced ferredoxin + Acetyl-CoA + CO2 + 2 H+ <=> 2 Oxidized ferredoxin + Pyruvate + CoA (R01196, EC 1.2.7.11). Catalysed by 2-oxoglutarate/2-oxoacid ferredoxin oxidoreductase subunit alpha: SERP0856; 2-oxoglutarate/2-oxoacid ferredoxin oxidoreductase subunit beta: SERP0857.
(4) Enzyme N6-(dihydrolipoyl)lysine <=> Enzyme N6-(lipoyl)lysine. Enzyme N6-(dihydrolipoyl)lysine + NAD+ <=> Enzyme N6-(lipoyl)lysine + NADH + H+ (R07618, EC 1.8.1.4). Catalysed by dihydrolipoyl dehydrogenase: pdhD, lpdA, SERP2327.

Further reactions:
* alpha-D-Glucose <=> beta-D-Glucose (R01602, EC 5.1.3.3). Catalysed by aldose 1-epimerase: galM (SERP1926).
* beta-D-Glucose => beta-D-Glucose 6-phosphate. ATP + beta-D-Glucose <=> ADP + beta-D-Glucose 6-phosphate (R01600, EC 2.7.1.2). Catalysed by glucokinase: glk.
* alpha-D-Glucose 6-phosphate <=> beta-D-Glucose 6-phosphate (R02739, EC 5.3.1.9). Catalysed by glucose-6-phosphate isomerase: pgi.
* alpha-D-Glucose 6-phosphate <=> beta-D-Fructose 6-phosphate (R02740, EC 5.3.1.9). Catalysed by glucose-6-phosphate isomerase: pgi.
* Pyruvate <=> Phosphoenolpyruvate. ATP + Pyruvate + Orthophosphate <=> AMP + Phosphoenolpyruvate + Diphosphate (R00206, EC 2.7.9.1). Catalysed by pyruvate, orthophosphate dikinase: ppdK (SERP2170).
* Acetate => Acetyl-CoA. ATP + Acetate + CoA <=> AMP + Diphosphate + Acetyl-CoA (R00235, EC 6.2.1.1). Catalysed by acetyl-CoA synthetase: SERP2172.
* Acetaldehyde <=> Acetate. Acetaldehyde + NAD+ + H2O <=> Acetate + NADH + H+ (R00710, EC 1.2.1.3). Catalysed by aldehyde dehydrogenase (NAD+): SERP1729, aldA-2 (SERP2084).
* (S)-Lactate <=> Pyruvate. (S)-Lactate + NAD+ <=> Pyruvate + NADH + H+ (R00703, EC 1.1.1.27). Catalysed by L-lactate dehydrogenase: ldh (SERP2156).
* Ethanol <=> Acetaldehyde. Ethanol + NAD+ <=> Acetaldehyde + NADH + H+ (R00754, EC 1.1.1.1). Catalysed by acetaldehyde dehydrogenase / alcohol dehydrogenase: SERP0389; alcohol dehydrogenase, propanol-preferring: SERP0257.
* D-Glucose 1-phosphate <=> alpha-D-Glucose 6-phosphate (R00959, EC 5.4.2.2). Catalysed by phosphoglucomutase: SERP2055.
* D-Glucose => alpha-D-Glucose 6-phosphate. Protein N(pi)-phospho-L-histidine + D-Glucose <=> Protein histidine + alpha-D-Glucose 6-phosphate (R02738, EC 2.7.1.199). Catalysed by sugar PTS system EIIA component: SERP0998; glucose PTS system EIICBA or EIICB component: SERP2114.
* Salicin => Salicin 6-phosphate. Protein N(pi)-phospho-L-histidine + Salicin <=> Protein histidine + Salicin 6-phosphate (R04394, EC 2.7.1.-). Catalysed by sugar PTS system EIIA component: SERP0998.
* Arbutin => Arbutin 6-phosphate. Protein N(pi)-phospho-L-histidine + Arbutin <=> Protein histidine + Arbutin 6-phosphate (R05132, EC 2.7.1.-). Catalysed by sugar PTS system EIIA component: SERP0998.

Compounds on the reference map, across all species:
Pyruvate; Acetyl-CoA; D-Glucose; Acetate; Oxaloacetate; Thiamin diphosphate; Phosphoenolpyruvate; Acetaldehyde; D-Fructose 6-phosphate; D-Glucose 1-phosphate; Glycerone phosphate; D-Glyceraldehyde 3-phosphate; (S)-Lactate; 3-Phospho-D-glycerate; beta-D-Glucose; 3-Phospho-D-glyceroyl phosphate; alpha-D-Glucose; D-Fructose 1,6-bisphosphate; Ethanol; 2-Phospho-D-glycerate; alpha-D-Glucose 6-phosphate; 2,3-Bisphospho-D-glycerate; beta-D-Glucose 6-phosphate; Salicin; 2-(alpha-Hydroxyethyl)thiamine diphosphate; Arbutin; Arbutin 6-phosphate; Salicin 6-phosphate; Enzyme N6-(lipoyl)lysine; Enzyme N6-(dihydrolipoyl)lysine; [Dihydrolipoyllysine-residue acetyltransferase] S-acetyldihydrolipoyllysine

Modules complete in this genome:
* Glycolysis, core module involving three-carbon compounds (M00002)
* Gluconeogenesis, oxaloacetate => fructose-6P (M00003)
* Glycolysis (Embden-Meyerhof pathway), glucose => pyruvate (M00001)
* Pyruvate oxidation, pyruvate => acetyl-CoA (M00307)

Related pathways:
* Citrate cycle (TCA cycle); Pentose phosphate pathway; Starch and sucrose metabolism; Pyruvate metabolism; Propanoate metabolism; Carbon fixation by Calvin cycle
